Organism: Alysiella filiformis DSM 16848, genome GCF_020162295.1 (Betaproteobacteria); 4 of 12 orthologous groups of one pathway present.

- MenH, 2-succinyl-6-hydroxy-2,4-cyclohexadiene-1-carboxylate synthase (COG0596; EC 4.2.99.20): JF568_RS05455 (WP_097114442.1, 242 aa)
  5-enolpyruvoyl-6-hydroxy-2-succinyl-cyclohex-3-ene-1-carboxylate = (1R,6R)-6-hydroxy-2-succinyl-cyclohexa-2,4-diene-1-carboxylate + pyruvate
- MenE/FadK, O-succinylbenzoic acid-CoA ligase (COG0318; EC 6.2.1.26): JF568_RS11155 (WP_097114558.1, 560 aa)
  2-succinylbenzoate + ATP + CoA = 2-succinylbenzoyl-CoA + AMP + diphosphate
- FadM, 1,4-dihydroxy-2-naphthoyl-CoA hydrolase (COG0824; EC 3.1.2.28): JF568_RS08725 (WP_097114288.1, 131 aa)
  1,4-dihydroxy-2-naphthoyl-CoA + H2O = 1,4-dihydroxy-2-naphthoate + CoA + H(+)
- MtnN, Futalosine hydrolase (COG0775; EC 3.2.2.26): JF568_RS00315 (WP_097113120.1, 239 aa)
  futalosine + H2O = dehypoxanthine futalosine + hypoxanthine
Not found in this genome: MenF (COG1169), MenD (COG1165), MenC (COG1441), MenB (COG0447), MenA (COG1575), MqnA (COG1427), Add (COG1816), MqnD (COG2107)

Pathway or system: Menaquinone biosynthesis.
